# Polyamine metabolism > polyamine conjugation

Organism: Physcomitrium patens
Source: MapMan bin assignment (PLAZA 5.0)

Polyamine metabolism > polyamine conjugation > polyamine N-acetyltransferase (NATA) (3):
LOC112282111 LOC112282982 Pp3c5_12767

Identifier: 8.4
Parent bin: Polyamine metabolism
Child terms with annotated genes: Polyamine metabolism > polyamine conjugation > polyamine N-acetyltransferase (NATA) (3)
